Organism: Rattus norvegicus (translated from human by orthology)

Regulation collected from pathway and interaction resources:
A0A0G2JSI8 regulates transcription of [this gene product] [HTRIdb; PMID 20610535]
Foxp3 regulates transcription of [this gene product] [HTRIdb; PMID 20554955]

Target: Plekhm3
Identifier: D4A959